Flavobacterium_frigidarium_A3_bc50_testmultiplegenomes (TheMEMOLab/SalmonMicrobialGenomeAtlas_SMGA): Citrate cycle (TCA cycle)
Organism: Flavobacterium frigidarium
12 reactions and 11 genes.
The model file names no subsystems; reactions are grouped by the subsystem or pathway that their identifiers have in BiGG, VMH, KEGG or MetaCyc, so a group may be only a fragment of its pathway.

reaction | equation | compartment | EC | gene rule | PMID
R_rxn00248: S malate NAD plus oxidoreductase | NAD+ + L-Malate <=> H+ + NADH + Oxaloacetate | cytosol | 1.1.1.299, 1.1.1.37 | Flavobacterium_frigidarium_A3_bc50__testmultiplegenomes.RAST.CDS.2689 | -
R_rxn00250: Pyruvate carbon dioxide ligase ADP forming | ATP + Pyruvate + Bicarbonate <=> H+ + ADP + Phosphate + Oxaloacetate | cytosol | 6.4.1.1 | Flavobacterium_frigidarium_A3_bc50__testmultiplegenomes.RAST.CDS.1084 | -
R_rxn00256: acetyl CoA oxaloacetate C acetyltransferase thioester hydrolysing | H2O + Acetyl-CoA + Oxaloacetate => H+ + CoA + Citrate | cytosol | 2.3.3.1, 2.3.3.16, 2.3.3.3 | Flavobacterium_frigidarium_A3_bc50__testmultiplegenomes.RAST.CDS.752 | -
R_rxn00974: citrate hydro lyase cis aconitate forming | Citrate <=> H2O + Cis-Aconitate | cytosol | 4.2.1.3, 4.2.1.4 | Flavobacterium_frigidarium_A3_bc50__testmultiplegenomes.RAST.CDS.2777 | -
R_rxn01388: isocitrate hydro lyase cis aconitate forming | Isocitrate <=> H2O + Cis-Aconitate | cytosol | 4.2.1.3 | Flavobacterium_frigidarium_A3_bc50__testmultiplegenomes.RAST.CDS.2777 | -
R_rxn00285: Succinate CoA ligase ADP forming | ATP + CoA + Succinate <=> ADP + Phosphate + Succinyl-CoA | cytosol | 6.2.1.5 | (Flavobacterium_frigidarium_A3_bc50__testmultiplegenomes.RAST.CDS.2671 or Flavobacterium_frigidarium_A3_bc50__testmultiplegenomes.RAST.CDS.1546) and Flavobacterium_frigidarium_A3_bc50__testmultiplegenomes.RAST.CDS.1778 | -
R_rxn01872: succinyl CoA enzyme N6 dihydrolipoyllysine S succinyltransferase | Succinyl-CoA + Dihydrolipoamide <=> CoA + S-Succinyldihydrolipoamide | cytosol | 2.3.1.61 | Flavobacterium_frigidarium_A3_bc50__testmultiplegenomes.RAST.CDS.357 | -
R_rxn02376: R03316 | 3-Carboxy-1-hydroxypropyl-ThPP + Lipoamide <=> Thiamine diphosphate + S-Succinyldihydrolipoamide | cytosol | 1.2.4.2 | Flavobacterium_frigidarium_A3_bc50__testmultiplegenomes.RAST.CDS.356 | -
R_rxn00441: R00621 | H+ + Thiamine diphosphate + 2-Oxoglutarate => CO2 + 3-Carboxy-1-hydroxypropyl-ThPP | cytosol | 1.2.4.2 | Flavobacterium_frigidarium_A3_bc50__testmultiplegenomes.RAST.CDS.356 | -
R_rxn00799: S malate hydro lyase fumarate forming | L-Malate <=> H2O + Fumarate | cytosol | 4.2.1.2 | Flavobacterium_frigidarium_A3_bc50__testmultiplegenomes.RAST.CDS.2404 | -
R_rxn01387: Isocitrate NADP plus oxidoreductase | NADP+ + Isocitrate <=> H+ + NADPH + Oxalatosuccinate(3-) | cytosol | 1.1.1.42 | Flavobacterium_frigidarium_A3_bc50__testmultiplegenomes.RAST.CDS.2659 | -
R_rxn00199: oxalosuccinate carboxy lyase 2 oxoglutarate forming | H+ + Oxalatosuccinate(3-) => CO2 + 2-Oxoglutarate | cytosol | 1.1.1.42, 4.1.1.- | Flavobacterium_frigidarium_A3_bc50__testmultiplegenomes.RAST.CDS.2659 | -

Genes: Flavobacterium_frigidarium_A3_bc50__testmultiplegenomes.RAST.CDS.2659, Flavobacterium_frigidarium_A3_bc50__testmultiplegenomes.RAST.CDS.2689, Flavobacterium_frigidarium_A3_bc50__testmultiplegenomes.RAST.CDS.1084, Flavobacterium_frigidarium_A3_bc50__testmultiplegenomes.RAST.CDS.752, Flavobacterium_frigidarium_A3_bc50__testmultiplegenomes.RAST.CDS.2671, Flavobacterium_frigidarium_A3_bc50__testmultiplegenomes.RAST.CDS.1546, Flavobacterium_frigidarium_A3_bc50__testmultiplegenomes.RAST.CDS.1778, Flavobacterium_frigidarium_A3_bc50__testmultiplegenomes.RAST.CDS.356, Flavobacterium_frigidarium_A3_bc50__testmultiplegenomes.RAST.CDS.2404, Flavobacterium_frigidarium_A3_bc50__testmultiplegenomes.RAST.CDS.2777, Flavobacterium_frigidarium_A3_bc50__testmultiplegenomes.RAST.CDS.357